A KEGG organism pathway
Organism: Candidatus Profftella armatura DC (Prokaryotes > Bacteria > Betaproteobacteria > Profftella)
Derived from the reference map by orthology, which does not show that the pathway is active here.
Only part of this genome's gene assignments is listed here.

Reactions:
- GTP => 2,5-Diamino-6-(5-phospho-D-ribosylamino)pyrimidin-4(3H)-one. GTP + 4 H2O <=> Formate + 2,5-Diamino-6-(5-phospho-D-ribosylamino)pyrimidin-4(3H)-one + 2 Orthophosphate (R00425, EC 3.5.4.25). Catalysed by GTP cyclohydrolase II: ribA (SSDC_01665); 3,4-dihydroxy 2-butanone 4-phosphate synthase / GTP cyclohydrolase II: ribAB (SSDC_00885).
- 2,5-Diamino-6-(5-phospho-D-ribosylamino)pyrimidin-4(3H)-one => 5-Amino-6-(5'-phosphoribosylamino)uracil. 2,5-Diamino-6-(5-phospho-D-ribosylamino)pyrimidin-4(3H)-one + H2O <=> 5-Amino-6-(5'-phosphoribosylamino)uracil + Ammonia (R03459, EC 3.5.4.26). Catalysed by diaminohydroxyphosphoribosylaminopyrimidine deaminase / 5-amino-6-(5-phosphoribosylamino)uracil reductase: ribD (SSDC_01345).
- 5-Amino-6-(5'-phosphoribosylamino)uracil => 5-Amino-6-(5'-phospho-D-ribitylamino)uracil. 5-Amino-6-(5'-phospho-D-ribitylamino)uracil + NADP+ <=> 5-Amino-6-(5'-phosphoribosylamino)uracil + NADPH + H+ (R03458, EC 1.1.1.193). Catalysed by diaminohydroxyphosphoribosylaminopyrimidine deaminase / 5-amino-6-(5-phosphoribosylamino)uracil reductase: ribD.
- D-Ribulose 5-phosphate => L-3,4-Dihydroxybutan-2-one 4-phosphate. D-Ribulose 5-phosphate <=> L-3,4-Dihydroxybutan-2-one 4-phosphate + Formate (R07281, EC 4.1.99.12). Catalysed by 3,4-dihydroxy 2-butanone 4-phosphate synthase / GTP cyclohydrolase II: ribAB.
- 5-Amino-6-(1-D-ribitylamino)uracil + L-3,4-Dihydroxybutan-2-one 4-phosphate => 6,7-Dimethyl-8-(D-ribityl)lumazine. 5-Amino-6-(1-D-ribitylamino)uracil + L-3,4-Dihydroxybutan-2-one 4-phosphate <=> 6,7-Dimethyl-8-(D-ribityl)lumazine + 2 H2O + Orthophosphate (R04457, EC 2.5.1.78). Catalysed by 6,7-dimethyl-8-ribityllumazine synthase: ribH (SSDC_00890).

This pathway is Riboflavin metabolism - Candidatus Profftella armatura DC.
KEGG pathway ssdc00740
Class: Metabolism > Metabolism of cofactors and vitamins
